Folate transport and metabolism - Streptomyces halobius
KEGG pathway shau04981
Organism: Streptomyces halobius (Prokaryotes > Bacteria > Actinomycetota > Streptomyces)
Genes are placed on KEGG's reference pathway by orthology. The organism may not use every step.
Only part of this genome's gene assignments is listed here.
Class: Organismal Systems > Digestive system

Genes:
* mmuM (K9S39_07195): homocysteine S-methyltransferase [K00547; EC 2.1.1.10]
* metH (K9S39_34890): methionine synthase [K00548; EC 2.1.1.13]
* K9S39_36010: thymidylate synthase [K00560; EC 2.1.1.45]
* K9S39_15145: serine hydroxymethyltransferase [K00600; EC 2.1.2.1]
* K9S39_15645: serine hydroxymethyltransferase [K00600; EC 2.1.2.1]
* K9S39_17890: serine hydroxymethyltransferase [K00600; EC 2.1.2.1]
